Valine, leucine, and isoleucine metabolism in Dactylococcopsis salina PCC 8305
Subsystem of EMBL GEMs Dactylococcopsis salina PCC 8305, a genome-scale metabolic model of Dactylococcopsis salina PCC 8305. It holds 15 reactions and 9 genes.
The model file names no subsystems; reactions are grouped by the subsystem or pathway that their identifiers have in BiGG, VMH, KEGG or MetaCyc, so a group may be only a fragment of its pathway.

reaction | equation | compartment | EC | gene rule | PMID
DHAD1: Dihydroxy-acid dehydratase (2,3-dihydroxy-3-methylbutanoate) | (R)-2,3-Dihydroxy-3-methylbutanoate => 3-Methyl-2-oxobutanoate + H2O | cytosol | 4.2.1.9 | WP_015228529.1 or WP_015228990.1 | -
IPPS: 2-isopropylmalate synthase | 3-Methyl-2-oxobutanoate + Acetyl-CoA + H2O => 3-Carboxy-3-hydroxy-4-methylpentanoate + CoA + H+ | cytosol | 2.3.3.13 | WP_015229714.1 or WP_015230317.1 | -
IPPMIb: 2-isopropylmalate hydratase | 2-Isopropylmaleate + H2O <=> 3-Carboxy-3-hydroxy-4-methylpentanoate | cytosol | 4.2.1.33 | WP_015229778.1 or (WP_015229778.1 and WP_015229779.1) | -
VPAMTr: Valine-pyruvate aminotransferase | 3-Methyl-2-oxobutanoate + L-Alanine => Pyruvate + L-Valine | cytosol | 2.6.1.66 | WP_041235827.1 | -
ACHBS: 2-aceto-2-hydroxybutanoate synthase | 2-Oxobutanoate + H+ + Pyruvate => (S)-2-Aceto-2-hydroxybutanoate + CO2 | cytosol | 2.2.1.6 | - | -
KARA2: Ketol-acid reductoisomerase (2-Acetolactate) | (S)-2-Aceto-2-hydroxybutanoate + H+ + NADPH <=> (R)-2,3-Dihydroxy-3-methylpentanoate + NADP+ | cytosol | 1.1.1.86 | WP_015227860.1 | -
DHAD2: Dihydroxy-acid dehydratase (2,3-dihydroxy-3-methylpentanoate) | (R)-2,3-Dihydroxy-3-methylpentanoate => (S)-3-Methyl-2-oxopentanoate + H2O | cytosol | 4.2.1.9 | WP_015228529.1 or WP_015228990.1 | -
ILETA: Isoleucine transaminase | 2-Oxoglutarate + L-Isoleucine <=> (S)-3-Methyl-2-oxopentanoate + L-Glutamate | cytosol | 2.6.1.42 | - | -
LEUTAi: Leucine transaminase (irreversible) | 4-Methyl-2-oxopentanoate + L-Glutamate => 2-Oxoglutarate + L-Leucine | cytosol | 2.6.1.67 | - | -
ACLS: Acetolactate synthase | H+ + 2 Pyruvate => (S)-2-Acetolactate + CO2 | cytosol | 2.2.1.6 | - | -
KARA1: Ketol-acid reductoisomerase (2,3-dihydroxy-3-methylbutanoate) | (R)-2,3-Dihydroxy-3-methylbutanoate + NADP+ <=> (S)-2-Acetolactate + H+ + NADPH | cytosol | 1.1.1.86 | WP_015227860.1 | -
IPMD: 3-isopropylmalate dehydrogenase | 3-Carboxy-2-hydroxy-4-methylpentanoate + NAD+ => 3-Carboxy-4-methyl-2-oxopentanoate + H+ + NADH | cytosol | 1.1.1.85 | WP_015229360.1 | -
OMCDC: 2-Oxo-4-methyl-3-carboxypentanoate decarboxylation | 3-Carboxy-4-methyl-2-oxopentanoate + H+ => 4-Methyl-2-oxopentanoate + CO2 | cytosol | 1.1.1.85 | none (spontaneous) | -
IPPMIa: 3-isopropylmalate dehydratase | 3-Carboxy-2-hydroxy-4-methylpentanoate <=> 2-Isopropylmaleate + H2O | cytosol | 4.2.1.33 | WP_015229778.1 or (WP_015229778.1 and WP_015229779.1) | -
THRD_L: L-threonine deaminase | L-Threonine => 2-Oxobutanoate + Ammonium | cytosol | 4.3.1.19 | - | -